RNA processing > mRNA silencing > transacting siRNA pathway > DRB4-DRB7.1 dsRNA-binding regulator complex > component DRB7
Solanum lycopersicum, MapMan bin assignment (MapMan store resource 539)

Identifier: 16.5.1.5.2
Parent bin: RNA processing > mRNA silencing > transacting siRNA pathway > DRB4-DRB7.1 dsRNA-binding regulator complex

Genes assigned to this bin (1):
- DCL4 (dicer-like protein 4)
